Organism: Bifidobacterium angulatum DSM 20098 = JCM 7096. Proteins placed by automatic annotation (unreviewed entries).

Sub-pathway: iminoaspartate from L-aspartate (oxidase route)
Step 1 of 1: L-aspartate oxidase (EC 1.4.3.16). Genes: BIFANG_02653 (C4FEB3)
  L-aspartate + O2 = iminosuccinate + H2O2 [RHEA:25876]

Sub-pathway: nicotinate D-ribonucleotide from nicotinate
Step 1 of 1: nicotinate phosphoribosyltransferase (EC 6.3.4.21). Genes: pncB (BIFANG_03619, C4FGZ0)
  5-phospho-alpha-D-ribose 1-diphosphate + nicotinate + ATP + H2O = nicotinate beta-D-ribonucleotide + ADP + phosphate + diphosphate [RHEA:36163]

Sub-pathway: quinolinate from iminoaspartate
Step 1 of 1: quinolinate synthase (EC 2.5.1.72). Genes: nadA (BIFANG_02652, C4FEB2)
  iminosuccinate + dihydroxyacetone phosphate = quinolinate + phosphate + 2 H2O + H(+) [RHEA:25888]

Sub-pathway: nicotinate D-ribonucleotide from quinolinate
Step 1 of 1: nicotinate-nucleotide diphosphorylase (carboxylating) (EC 2.4.2.19). Genes: nadC (BIFANG_02654, C4FEB4)
  nicotinate beta-D-ribonucleotide + CO2 + diphosphate = quinolinate + 5-phospho-alpha-D-ribose 1-diphosphate + 2 H(+) [RHEA:12733]

Sub-pathway: deamido-NAD(+) from nicotinate D-ribonucleotide
Step 1 of 1: nicotinate-nucleotide adenylyltransferase (EC 2.7.7.18). Genes: nadD (BIFANG_03209, C4FFU4)
  nicotinate beta-D-ribonucleotide + ATP + H(+) = deamido-NAD(+) + diphosphate [RHEA:22860]

Sub-pathway: NAD(+) from deamido-NAD(+) (L-Gln route)
Step 1 of 1: NAD(+) synthase (glutamine-hydrolyzing) (EC 6.3.5.1). Genes: nadE (BIFANG_02744, C4FEK3)
  deamido-NAD(+) + L-glutamine + ATP + H2O = L-glutamate + AMP + diphosphate + NAD(+) + H(+) [RHEA:24384]

Pathway: NAD(+) biosynthesis (cofactor biosynthesis) in Bifidobacterium angulatum DSM 20098 = JCM 7096.
